L-phenylalanine biosynthesis in Aspergillus awamori

Class: Amino-acid biosynthesis. Proteins placed by automatic annotation (unreviewed entries).

Sub-pathway: phenylpyruvate from prephenate
Step 1 of 1: prephenate dehydratase (EC 4.2.1.51). Genes: AAWM_07633 (A0A401KZM8)
  prephenate + H(+) = 3-phenylpyruvate + CO2 + H2O [RHEA:21648]
